Organism: Homo sapiens

Components:
MAGEB3 (Melanoma-associated antigen B3, UniProt O15480)
FGF17 (Fibroblast growth factor 17, UniProt O60258)
ANKRD17 (Ankyrin repeat domain-containing protein 17, UniProt O75179)
MAGEA1 (Melanoma-associated antigen 1, UniProt P43355)
IRX4 (Iroquois-class homeodomain protein IRX-4, UniProt P78413)
MAGEB6 (Melanoma-associated antigen B6, UniProt Q8N7X4)
RAD54B (DNA repair and recombination protein RAD54B, UniProt Q9Y620)

hu.MAP: huMAP3_09506.1
Evidence: machine learning method evidence used in automatic assertion (ECO:0008004)

Complex: Predicted complex ANKRD17-FGF17-IRX4-MAGEA1 and others
Complex Portal accession: CPX-16817